Nicotinate and nicotinamide metabolism in Bipolaris sorokiniana
Subsystem of Bipolaris sorokiniana CarveFungi after stoichiometry correction (JorgeAEP/JorgeEspejel_MasterThesis), a genome-scale metabolic model of Bipolaris sorokiniana. It holds 13 reactions and 10 genes.
The model file names no subsystems; reactions are grouped by the subsystem or pathway that their identifiers have in BiGG, VMH, KEGG or MetaCyc, so a group may be only a fragment of its pathway.

1. N-Ribosylnicotinamide:orthophosphate ribosyltransferase (2.4.2.1)
   phosphate + N-ribosylnicotinamide ⇌ H+ + nicotinamide + alpha-D-ribose 1-phosphate(2-)  (cytosol)
   Genes: XP_007696588.1

2. Nicotinate D-ribonucleoside:orthophosphate ribosyltransferase (2.4.2.1)
   H+ + nicotinate + alpha-D-ribose 1-phosphate(2-) ⇌ D-ribosylnicotinate + phosphate  (cytosol)
   Genes: XP_007696588.1

3. ATP:D-ribosylnicotinate 5-phosphotransferase (2.7.1.173)
   ATP(4-) + D-ribosylnicotinate → ADP(3-) + H+ + nicotinate D-ribonucleotide(2-)  (cytosol)
   Genes: XP_007700141.1

4. Nicotinate-nucleotide:pyrophosphate phosphoribosyltransferase (carboxylating)_1_1_1_1_1_0_0_0_0_0_0_0_0_0_0_0_0_0_0_0_0_0_0_0_0, EC 2.4.2.19
   nicotinate D-ribonucleotide(2-) + diphosphate(3-) + CO2 ⇌ quinolinate(2-) + 5-O-phosphonato-alpha-D-ribofuranosyl diphosphate(5-) + 2 H+  (cytosol)
   Genes: XP_007701524.1

5. 5-phospho-D-ribose 1-diphosphate:nicotinate ligase (ADP. diphosphate-forming) (6.3.4.21)
   ATP(4-) + H2O + nicotinate + 5-O-phosphonato-alpha-D-ribofuranosyl diphosphate(5-) → ADP(3-) + nicotinate D-ribonucleotide(2-) + phosphate + diphosphate(3-)  (cytosol)
   Genes: XP_007698402.1

6. ATP:nicotinamide-nucleotide adenylyltransferase (2.7.7.1|2.7.7.18)
   ATP(4-) + H+ + nicotinate D-ribonucleotide(2-) → deamido-NAD(2-) + diphosphate(3-)  (cytosol)
   Genes: XP_007701986.1

7. Deamido-NAD+:L-glutamine amido-ligase (AMP-forming) (6.3.5.1)
   ATP(4-) + deamido-NAD(2-) + L-glutamine zwitterion + H2O → AMP(2-) + L-glutamate + H+ + NAD(1-) + diphosphate(3-)  (cytosol)
   Genes: XP_007695437.1

8. ATP:NAD+ 2'-phosphotransferase (2.7.1.23)
   ATP(4-) + NAD(1-) → ADP(3-) + H+ + NADP(3-)  (cytosol)
   Genes: XP_007705344.1

9. NAD+ phosphohydrolase (3.6.1.9|3.6.1.22)
   H2O + NAD(1-) → AMP(2-) + 2 H+ + NMN(-)  (cytosol)
   Genes: XP_007697033.1

10. ATP:nicotinamide-nucleotide adenylyltransferase (2.7.7.1|2.7.7.18)
   ATP(4-) + H+ + NMN(-) → NAD(1-) + diphosphate(3-)  (cytosol)
   Genes: XP_007701986.1

11. nicotinamide ribonucleotide phosphohydrolase (3.1.3.5)
   H2O + nicotinate D-ribonucleotide(2-) → D-ribosylnicotinate + phosphate  (cytosol)
   Genes: XP_007695691.1

12. nicotinate D-ribonucleoside ribohydrolase (3.2.2.3)
   H2O + D-ribosylnicotinate ⇌ H+ + nicotinate + D-ribose  (cytosol)
   Genes: XP_007703630.1

13. ATP:N-ribosylnicotinamide 5'-phosphotransferase (2.7.1.22)
   ATP(4-) + N-ribosylnicotinamide → ADP(3-) + H+ + NMN(-)  (cytosol)
   Genes: XP_007700141.1

Genes: XP_007696588.1, XP_007701524.1, XP_007700141.1, XP_007705344.1, XP_007701986.1, XP_007695691.1, XP_007703630.1, XP_007697033.1, XP_007698402.1, XP_007695437.1